Organism: Oryza alta
Source: MapMan bin assignment (PLAZA 5.0)

Genes assigned to this bin (10):
GWHGAZTO037272, GWHGAZTO023105, GWHGAZTO098593, GWHGAZTO096018, GWHGAZTO052179, GWHGAZTO072811, GWHGAZTO049418, GWHGAZTO086117, GWHGAZTO001539, GWHGAZTO021203

MapMan bin: Carbohydrate metabolism > nucleotide sugar biosynthesis > UDP-D-galacturonic acid biosynthesis > UDP-D-glucuronic acid 4-epimerase
Identifier: 3.13.4.1
Parent bin: Carbohydrate metabolism > nucleotide sugar biosynthesis > UDP-D-galacturonic acid biosynthesis
